Organism: Erigeron canadensis
Source: MapMan bin assignment (PLAZA 5.0)

Genes assigned to this bin (2):
- ECA236G4911
- ECA234G3376

MapMan bin: Vesicle trafficking > Golgi-ER retrograde trafficking > Coat protein I (COPI) coatomer machinery > coat protein complex > cargo adaptor F-subcomplex > subunit gamma
Identifier: 22.2.1.1.4.2
Parent bin: Vesicle trafficking > Golgi-ER retrograde trafficking > Coat protein I (COPI) coatomer machinery > coat protein complex > cargo adaptor F-subcomplex
